Folate biosynthesis - Zonotrichia leucophrys gambelii (white-crowned sparrow)
KEGG pathway zle00790
Organism: Zonotrichia leucophrys gambelii (white-crowned sparrow) (Eukaryotes > Animals > Birds > Passeriformes)
Derived from the reference map by orthology, which does not show that the pathway is active here.
Only part of this genome's gene assignments is listed here.
Class: Metabolism > Metabolism of cofactors and vitamins

Tetrahydrobiopterin biosynthesis, GTP => BH4 (module M00842, complete in this genome)
1) GTP => Formamidopyrimidine nucleoside triphosphate. GTP + H2O <=> Formamidopyrimidine nucleoside triphosphate (R00428, EC 3.5.4.16). Catalysed by GTP cyclohydrolase IA: GCH1 (135449189).
2) Formamidopyrimidine nucleoside triphosphate => 2,5-Diaminopyrimidine nucleoside triphosphate. Formamidopyrimidine nucleoside triphosphate + H2O <=> 2,5-Diaminopyrimidine nucleoside triphosphate + Formate (R05046, EC 3.5.4.16). Catalysed by GTP cyclohydrolase IA: GCH1.
3) 2,5-Diaminopyrimidine nucleoside triphosphate <=> 2,5-Diamino-6-(5'-triphosphoryl-3',4'-trihydroxy-2'-oxopentyl)-amino-4-oxopyrimidine (R05048, EC 3.5.4.16). Catalysed by GTP cyclohydrolase IA: GCH1.
4) 2,5-Diamino-6-(5'-triphosphoryl-3',4'-trihydroxy-2'-oxopentyl)-amino-4-oxopyrimidine => 7,8-Dihydroneopterin 3'-triphosphate. 7,8-Dihydroneopterin 3'-triphosphate + H2O <=> 2,5-Diamino-6-(5'-triphosphoryl-3',4'-trihydroxy-2'-oxopentyl)-amino-4-oxopyrimidine (R04639, EC 3.5.4.16). Catalysed by GTP cyclohydrolase IA: GCH1.
5) 7,8-Dihydroneopterin 3'-triphosphate => 6-Pyruvoyltetrahydropterin. 7,8-Dihydroneopterin 3'-triphosphate <=> 6-Pyruvoyltetrahydropterin + Triphosphate (R04286, EC 4.2.3.12). Catalysed by 6-pyruvoyltetrahydropterin/6-carboxytetrahydropterin synthase: PTS (135457518).
6) 6-Pyruvoyltetrahydropterin => Tetrahydrobiopterin. Tetrahydrobiopterin + 2 NADP+ <=> 6-Pyruvoyltetrahydropterin + 2 NADPH + 2 H+ (R08208, EC 1.1.1.153). Catalysed by sepiapterin reductase: SPR (135447204).

Molybdenum cofactor biosynthesis, GTP => molybdenum cofactor (module M00880, complete in this genome)
1) GTP => (8S)-3',8-Cyclo-7,8-dihydroguanosine 5'-triphosphate. GTP + S-Adenosyl-L-methionine + Reduced acceptor <=> (8S)-3',8-Cyclo-7,8-dihydroguanosine 5'-triphosphate + 5'-Deoxyadenosine + L-Methionine + Acceptor (R09394, EC 4.1.99.22). Catalysed by GTP 3',8-cyclase / cyclic pyranopterin monophosphate synthase: MOCS1 (135445828).
2) (8S)-3',8-Cyclo-7,8-dihydroguanosine 5'-triphosphate => Precursor Z. (8S)-3',8-Cyclo-7,8-dihydroguanosine 5'-triphosphate + H2O <=> Precursor Z + Diphosphate (R11372, EC 4.6.1.17). Catalysed by GTP 3',8-cyclase / cyclic pyranopterin monophosphate synthase: MOCS1.
3) Precursor Z => Molybdopterin. Precursor Z + 2 Thiocarboxy-[sulfur-carrier protein] <=> Molybdopterin + 2 Sulfur-carrier protein (R09395, EC 2.8.1.12). Catalysed by molybdopterin synthase catalytic subunit: 135459995.
4) Molybdopterin => Adenylated molybdopterin. ATP + Molybdopterin <=> Diphosphate + Adenylated molybdopterin (R09726, EC 2.7.7.75). Catalysed by gephyrin: GPHN (135448062).
5) Adenylated molybdopterin => Molybdoenzyme molybdenum cofactor. Adenylated molybdopterin + Molybdate <=> Molybdoenzyme molybdenum cofactor + AMP + H2O (R09735, EC 2.10.1.1). Catalysed by gephyrin: GPHN.

Further reactions
- Dihydropteroate => Dihydrofolate. ATP + Dihydropteroate + L-Glutamate <=> ADP + Orthophosphate + Dihydrofolate (R02237, EC 6.3.2.17). Catalysed by folylpolyglutamate synthase: FPGS (135455015).
- Dihydrofolate <=> Tetrahydrofolate. Tetrahydrofolate + NAD+ <=> Dihydrofolate + NADH + H+ (R00936, EC 1.5.1.3). Catalysed by dihydrofolate reductase: DHFR (135459532).
- Dihydrofolate <=> Tetrahydrofolate. Tetrahydrofolate + NADP+ <=> Dihydrofolate + NADPH + H+ (R00939, EC 1.5.1.3). Catalysed by dihydrofolate reductase: DHFR.
- 7,8-Dihydroneopterin 3'-triphosphate => 6-Carboxy-5,6,7,8-tetrahydropterin. 7,8-Dihydroneopterin 3'-triphosphate + H2O <=> 6-Carboxy-5,6,7,8-tetrahydropterin + Acetaldehyde + Triphosphate (R09959, EC 4.1.2.50). Catalysed by 6-pyruvoyltetrahydropterin/6-carboxytetrahydropterin synthase: PTS.
- Dihydrofolate <=> Folate. Dihydrofolate + NAD+ <=> Folate + NADH + H+ (R02235, EC 1.5.1.3). Catalysed by dihydrofolate reductase: DHFR.
- Folate => Tetrahydrofolate. Tetrahydrofolate + 2 NAD+ <=> Folate + 2 NADH + 2 H+ (R00937, EC 1.5.1.3). Catalysed by dihydrofolate reductase: DHFR.
- Tetrahydrofolate <=> THF-L-glutamate. ATP + Tetrahydrofolate + L-Glutamate <=> ADP + Orthophosphate + THF-L-glutamate (R00942, EC 6.3.2.17). Catalysed by folylpolyglutamate synthase: FPGS.
- Folate => Tetrahydrofolate. Tetrahydrofolate + 2 NADP+ <=> Folate + 2 NADPH + 2 H+ (R00940, EC 1.5.1.3). Catalysed by dihydrofolate reductase: DHFR.
- Dihydrofolate <=> Folate. Dihydrofolate + NADP+ <=> Folate + NADPH + H+ (R02236, EC 1.5.1.3). Catalysed by dihydrofolate reductase: DHFR.
- 6-Pyruvoyltetrahydropterin => 6-Lactoyl-5,6,7,8-tetrahydropterin. 6-Lactoyl-5,6,7,8-tetrahydropterin + NADP+ <=> 6-Pyruvoyltetrahydropterin + NADPH + H+ (R04285, EC 1.1.1.184, 1.1.1.21). Catalysed by aldehyde reductase: 135456383, 135459406; carbonyl reductase 1: CBR1 (135443657).
- 6-Lactoyl-5,6,7,8-tetrahydropterin => Tetrahydrobiopterin. Tetrahydrobiopterin + NADP+ <=> 6-Lactoyl-5,6,7,8-tetrahydropterin + NADPH + H+ (R01813, EC 1.1.1.153). Catalysed by sepiapterin reductase: SPR.
- Tetrahydrobiopterin => 4a-Hydroxytetrahydrobiopterin. L-Phenylalanine + Tetrahydrobiopterin + Oxygen <=> L-Tyrosine + 4a-Hydroxytetrahydrobiopterin (R07211, EC 1.14.16.1). Catalysed by phenylalanine-4-hydroxylase: PAH (135460378).
- 4a-Hydroxytetrahydrobiopterin => Dihydrobiopterin. 4a-Hydroxytetrahydrobiopterin <=> Dihydrobiopterin + H2O (R04734, EC 4.2.1.96). Catalysed by 4a-hydroxytetrahydrobiopterin dehydratase: PCBD1 (135449936), PCBD2 (135453793).
- Dihydrobiopterin <=> Tetrahydrobiopterin. Dihydrobiopterin + NADH + H+ <=> Tetrahydrobiopterin + NAD+ (R01793, EC 1.5.1.34). Catalysed by dihydropteridine reductase: QDPR (135447081).
- Tetrahydrobiopterin => 4a-Hydroxytetrahydrobiopterin. L-Tryptophan + Tetrahydrobiopterin + Oxygen <=> 5-Hydroxy-L-tryptophan + 4a-Hydroxytetrahydrobiopterin (R07213, EC 1.14.16.4). Catalysed by tryptophan 5-monooxygenase: TPH2 (135442297), TPH1 (135448177).
- Dihydrobiopterin <=> Tetrahydrobiopterin. Dihydrobiopterin + NADPH + H+ <=> Tetrahydrobiopterin + NADP+ (R01794, EC 1.5.1.34). Catalysed by dihydropteridine reductase: QDPR.
- 7,8-Dihydrobiopterin => Tetrahydrobiopterin. Tetrahydrobiopterin + NADP+ <=> 7,8-Dihydrobiopterin + NADPH + H+ (R11765, EC 1.5.1.3). Catalysed by dihydrofolate reductase: DHFR.
- Sepiapterin => 7,8-Dihydrobiopterin. 7,8-Dihydrobiopterin + NADP+ <=> Sepiapterin + NADPH + H+ (R02975, EC 1.1.1.153, 1.1.1.184). Catalysed by sepiapterin reductase: SPR; carbonyl reductase 1: CBR1.
- 6-Pyruvoyltetrahydropterin => 6-(1'-Hydroxy-2'-oxopropyl)-tetrahydropterin. 6-(1'-Hydroxy-2'-oxopropyl)-tetrahydropterin + NADP+ <=> 6-Pyruvoyltetrahydropterin + NADPH + H+ (R11763, EC 1.1.1.153). Catalysed by sepiapterin reductase: SPR.
- 6-(1'-Hydroxy-2'-oxopropyl)-tetrahydropterin => Tetrahydrobiopterin. Tetrahydrobiopterin + NADP+ <=> 6-(1'-Hydroxy-2'-oxopropyl)-tetrahydropterin + NADPH + H+ (R11764, EC 1.1.1.21). Catalysed by aldehyde reductase: 135456383, 135459406.
- Molybdoenzyme molybdenum cofactor => Thio-molybdenum cofactor. Molybdoenzyme molybdenum cofactor + L-Cysteine + Reduced acceptor + H+ <=> Thio-molybdenum cofactor + L-Alanine + H2O + Acceptor (R11583, EC 2.8.1.9). Catalysed by molybdenum cofactor sulfurtransferase: MOCOS (135443230).
- THF-polyglutamate <=> THF-polyglutamate. ATP + THF-polyglutamate(n) + L-Glutamate <=> ADP + Orthophosphate + THF-polyglutamate(n+1) (R04241, EC 6.3.2.17). Catalysed by folylpolyglutamate synthase: FPGS.
- THF-polyglutamate => Tetrahydrofolate. THF-polyglutamate + (n-1) H2O <=> Tetrahydrofolate + (n-1) L-Glutamate (R04242, EC 3.4.19.9). Catalysed by gamma-glutamyl hydrolase: GGH (135444462).

Modules complete in this genome
- Tetrahydrobiopterin biosynthesis, GTP => BH4 (M00842)
- Molybdenum cofactor biosynthesis, GTP => molybdenum cofactor (M00880)
